Phenylalanine, tyrosine and tryptophan biosynthesis in Burkholderia ambifaria (strain MC40-6)
Subsystem of Path2Models BMID000000141403, a genome-scale metabolic model of Burkholderia ambifaria (strain MC40-6). It holds 33 reactions and 60 genes.
The model assigns no subsystems; reactions are grouped by the KEGG pathway of their KEGG reaction, so a group may be only a fragment of its pathway. Arrows are two-way because the pipeline did not curate directions.

1. L-serine hydro-lyase [adding 1-C-(indol-3-yl)glycerol 3-phosphate; L-tryptophan and glyceraldehyde-3-phosphate-forming] (MNXR5139_i), EC 4.2.1.20
   H2O + D-glyceraldehyde 3-phosphate + L-tryptophan zwitterion <=> L-serine + (1S,2R)-1-C-(indol-3-yl)glycerol 3-phosphate(2-)  (intracellular)
   Genes: BamMC406_3853 or BamMC406_3855 or MetaCyc_GH38_3929_MONOMER or MetaCyc_GH38_3931_MONOMER

2. (1S,2R)-1-C-(indol-3-yl)glycerol 3-phosphate D-glyceraldehyde-3-phosphate-lyase (MNXR5141_i), EC 4.1.2.8, 4.2.1.20
   indole + D-glyceraldehyde 3-phosphate <=> (1S,2R)-1-C-(indol-3-yl)glycerol 3-phosphate(2-)  (intracellular)
   Genes: BamMC406_3855 or MetaCyc_GH38_3929_MONOMER or MetaCyc_GH38_3931_MONOMER

3. 1-(2-Carboxyphenylamino)-1-deoxy-D-ribulose-5-phosphate carboxy-lyase(cyclizing) (MNXR3091_i), EC 4.1.1.48
   H(+) + 1-(2-carboxylatophenylamino)-1-deoxy-D-ribulose 5-phosphate(3-) <=> CO(2) + H2O + (1S,2R)-1-C-(indol-3-yl)glycerol 3-phosphate(2-)  (intracellular)
   Genes: BamMC406_0460 or MetaCyc_GH38_475_MONOMER

4. prephenate hydro-lyase (decarboxylating; phenylpyruvate-forming) (MNXR4404_i), EC 1.3.1.12, 4.2.1.51, 4.2.1.91
   H(+) + prephenate <=> CO(2) + H2O + keto-phenylpyruvate  (intracellular)
   Genes: BamMC406_0109 or BamMC406_0923 or MetaCyc_GH38_954_MONOMER

5. L-arogenate hydro-lyase (decarboxylating; L-phenylalanine-forming) (MNXR8552_i), EC 4.2.1.51, 4.2.1.91
   H(+) + L-arogenate(1-) <=> CO(2) + H2O + L-phenylalanine  (intracellular)
   Genes: BamMC406_0109 or BamMC406_0923 or MetaCyc_GH38_113_MONOMER

6. Prephenate:NAD+ oxidoreductase(decarboxylating) (MNXR4402_i), EC 1.3.1.12, 1.3.1.43, 1.3.1.52
   prephenate + NAD(+) <=> NADH(2-) + CO(2) + 3-(4-hydroxyphenyl)pyruvate  (intracellular)
   Genes: BamMC406_0924 or MetaCyc_GH38_955_MONOMER

7. L-tyrosine:2-oxoglutarate aminotransferase (MNXR32524_i), EC 2.6.1.1, 2.6.1.5, 2.6.1.57, 2.6.1.9
   2-oxoglutarate + L-tyrosine zwitterion <=> 3-(4-hydroxyphenyl)pyruvate + L-glutamate  (intracellular)
   Genes: BamMC406_0353 or BamMC406_2723 or BamMC406_2076 or BamMC406_2128 or BamMC406_4233 or MetaCyc_GH38_4310_MONOMER

8. Prephenate:NADP+ oxidoreductase(decarboxylating) (MNXR4403_i), EC 1.3.1.13, 1.3.1.43
   CO(2) + 3-(4-hydroxyphenyl)pyruvate + NADPH <=> NADP(+) + prephenate  (intracellular)
   Genes: BamMC406_0924

9. Shikimate:NADP+ 3-oxidoreductase (MNXR55917_i), EC 1.1.1.25, 1.1.1.282
   H(+) + NADPH + 3-Dehydroshikimate <=> NADP(+) + shikimate  (intracellular)
   Genes: BamMC406_0538 or BamMC406_4665 or BamMC406_5192 or BamMC406_5799 or BamMC406_6247 or MetaCyc_GH38_5887_MONOMER or MetaCyc_GH38_6335_MONOMER or MetaCyc_GH38_5275_MONOMER or MetaCyc_GH38_559_MONOMER

10. ATP:shikimate 3-phosphotransferase (MNXR4842_i), EC 2.7.1.71
   H(+) + 3-phosphoshikimate + ADP <=> ATP + shikimate  (intracellular)
   Genes: BamMC406_0320 or MetaCyc_GH38_335_MONOMER

11. Shikimate:pyrroloquinoline-quinone 3-oxidoreductase (MNXR59365_i), EC 1.1.5.8, 1.1.99.25
   3-Dehydroshikimate + pyrroloquinoline quinol(3-) <=> pyrroloquinoline quinone + shikimate  (intracellular)
   Genes: BamMC406_0538 or BamMC406_4665 or BamMC406_5192 or BamMC406_5799 or BamMC406_6247

12. shikimate:NAD+ 3-oxidoreductase (MNXR56274_i), EC 1.1.1.-, 1.1.1.25, 1.1.1.282
   H(+) + NADH(2-) + 3-Dehydroshikimate <=> shikimate + NAD(+)  (intracellular)
   Genes: BamMC406_0538 or BamMC406_4665 or BamMC406_5192 or BamMC406_5799 or BamMC406_6247

13. L-phenylalanine:NAD+ oxidoreductase (deaminating) (MNXR7121_i), EC 1.4.1.20, 1.4.1.9
   H2O + NAD(+) + L-phenylalanine <=> H(+) + NADH(2-) + NH4(+) + keto-phenylpyruvate  (intracellular)
   Genes: BamMC406_0353 or BamMC406_2076 or BamMC406_2128 or BamMC406_2723 or BamMC406_4233

14. chorismate pyruvate-lyase (amino-accepting; anthranilate-forming) (MNXR729_i), EC 4.1.3.27
   H(+) + anthranilate + H2O + pyruvate <=> NH4(+) + chorismate(2-)  (intracellular)
   Genes: BamMC406_0462 or BamMC406_0463

15. 5-O-(1-Carboxyvinyl)-3-phosphoshikimate phosphate-lyase (chorismate-forming) (MNXR1160_i), EC 4.2.3.5
   chorismate(2-) + phosphate <=> 5-O-(1-carboxylatovinyl)-3-phosphonatoshikimate  (intracellular)
   Genes: BamMC406_1381 or MetaCyc_GH38_1419_MONOMER

16. Phosphoenolpyruvate:3-phosphoshikimate 5-O-(1-carboxyvinyl)-transferase (MNXR4464_i), EC 2.5.1.19
   3-phosphoshikimate + phosphoenolpyruvate <=> 5-O-(1-carboxylatovinyl)-3-phosphonatoshikimate + phosphate  (intracellular)
   Genes: BamMC406_0925 or MetaCyc_GH38_4349_MONOMER or MetaCyc_GH38_956_MONOMER

17. Chorismate pyruvate-lyase (amino-accepting) (MNXR32743_i), EC 4.1.3.27
   H(+) + anthranilate + pyruvate + L-glutamate <=> chorismate(2-) + L-glutamine zwitterion  (intracellular)
   Genes: BamMC406_0462 or BamMC406_0463 or MetaCyc_GH38_2328_MONOMER or MetaCyc_GH38_478_MONOMER

18. Chorismate pyruvatemutase (MNXR1159_i), EC 5.4.99.5
   chorismate(2-) <=> prephenate  (intracellular)
   Genes: BamMC406_0879 or BamMC406_0923 or MetaCyc_GH38_908_MONOMER or MetaCyc_GH38_954_MONOMER

19. L-arogenate:2-oxoglutarate aminotransferase (MNXR8691_i), EC 2.6.1.57, 2.6.1.78
   oxaloacetate + L-arogenate(1-) <=> L-aspartate(1-) + prephenate  (intracellular)
   Genes: BamMC406_2076 or BamMC406_2128 or BamMC406_4233

20. L-arogenate:2-oxoglutarate aminotransferase (MNXR33976_i), EC 2.6.1.79
   2-oxoglutarate + L-arogenate(1-) <=> prephenate + L-glutamate  (intracellular)
   Genes: BamMC406_2076 or BamMC406_2128 or BamMC406_4233

21. L-Phenylalanine:2-oxoglutarate aminotransferase (MNXR32168_i), EC 2.6.1.1, 2.6.1.24, 2.6.1.42, 2.6.1.5, 2.6.1.57, 2.6.1.58, 2.6.1.60, 2.6.1.7, 2.6.1.9
   2-oxoglutarate + L-phenylalanine <=> keto-phenylpyruvate + L-glutamate  (intracellular)
   Genes: BamMC406_2076 or BamMC406_2128 or BamMC406_4233 or BamMC406_0353 or BamMC406_2723 or MetaCyc_GH38_1457_MONOMER or MetaCyc_GH38_4310_MONOMER or MetaCyc_GH38_2134_MONOMER or MetaCyc_GH38_2188_MONOMER

22. L-Phenylalanine:oxygen oxidoreductase (deaminating) (MNXR10200_i), EC 1.4.3.2
   H2O + dioxygen + L-phenylalanine <=> NH4(+) + keto-phenylpyruvate + hydrogen peroxide  (intracellular)
   Genes: BamMC406_0353 or BamMC406_2076 or BamMC406_2128 or BamMC406_2723 or BamMC406_4233

23. L-Tyrosine:oxygen oxidoreductase (deaminating) (MNXR14134_i), EC 1.4.3.2
   H(+) + H2O + dioxygen + L-tyrosine zwitterion <=> H(+) + NH4(+) + 3-(4-hydroxyphenyl)pyruvate + hydrogen peroxide  (intracellular)
   Genes: BamMC406_0353 or BamMC406_2076 or BamMC406_2128 or BamMC406_2723 or BamMC406_4233

24. L-tyrosine:pyruvate aminotransferase (MNXR18726_i), EC 2.6.1.58
   pyruvate + L-tyrosine zwitterion <=> 3-(4-hydroxyphenyl)pyruvate + L-alanine zwitterion  (intracellular)
   Genes: BamMC406_0353 or BamMC406_2076 or BamMC406_2128 or BamMC406_2723 or BamMC406_4233

25. L-phenylalanine:pyruvate aminotransferase (MNXR8072_i), EC 2.6.1.58
   pyruvate + L-phenylalanine <=> keto-phenylpyruvate + L-alanine zwitterion  (intracellular)
   Genes: BamMC406_0353 or BamMC406_2076 or BamMC406_2128 or BamMC406_2723 or BamMC406_4233

26. L-Phenylalanine,tetrahydrobiopterin:oxygen oxidoreductase (4-hydroxylating) (MNXR4243_i), EC 1.14.16.1
   5,6,7,8-tetrahydrobiopterin + dioxygen + L-phenylalanine <=> H2O + D-erythro-7,8-dihydrobiopterin + L-tyrosine zwitterion  (intracellular)
   Genes: BamMC406_0077

27. L-serine hydro-lyase (adding indole; L-tryptophan-forming) (MNXR5140_i), EC 4.2.1.122, 4.2.1.20
   H2O + L-tryptophan zwitterion <=> indole + L-serine  (intracellular)
   Genes: BamMC406_3853 or BamMC406_3855 or MetaCyc_GH38_3929_MONOMER or MetaCyc_GH38_3931_MONOMER

28. Phosphoenolpyruvate:D-erythrose-4-phosphate C-(1-carboxyvinyl)transferase (phosphate hydrolysing, 2-carboxy-2-oxoethyl-forming) (MNXR1486_i), EC 2.5.1.54, 4.1.2.15
   H2O + D-erythrose 4-phosphate(2-) + phosphoenolpyruvate <=> 7-phospho-2-dehydro-3-deoxy-D-arabino-heptonate + phosphate  (intracellular)
   Genes: BamMC406_0656 or BamMC406_5436 or MetaCyc_GH38_5519_MONOMER or MetaCyc_GH38_678_MONOMER

29. 2-Dehydro-3-deoxy-D-arabino-heptonate 7-phosphate phosphate-lyase (cyclyzing) (MNXR1594_i), EC 4.2.3.4, 4.6.1.3
   (-)-3-dehydroquinate + phosphate <=> 7-phospho-2-dehydro-3-deoxy-D-arabino-heptonate  (intracellular)
   Genes: BamMC406_0321 or MetaCyc_GH38_336_MONOMER

30. N-(5-Phospho-D-ribosyl)anthranilate:pyrophosphate phosphoribosyl-transferase (MNXR55047_i), EC 2.4.2.18
   anthranilate + 5-phosphoribosyl diphosphate <=> diphosphate(3-) + N-(5-phosphonato-beta-D-ribosyl)anthranilate  (intracellular)
   Genes: BamMC406_0461 or MetaCyc_GH38_477_MONOMER or MetaCyc_GH38_476_MONOMER

31. N-(5-Phospho-beta-D-ribosyl)anthranilate ketol-isomerase (MNXR4422_i), EC 5.3.1.24
   N-(5-phosphonato-beta-D-ribosyl)anthranilate <=> 1-(2-carboxylatophenylamino)-1-deoxy-D-ribulose 5-phosphate(3-)  (intracellular)
   Genes: BamMC406_3852 or MetaCyc_GH38_3928_MONOMER

32. 3-Dehydroquinate hydro-lyase (MNXR55233_i), EC 4.2.1.10
   H2O + 3-Dehydroshikimate <=> (-)-3-dehydroquinate  (intracellular)
   Genes: BamMC406_0532 or BamMC406_5193 or MetaCyc_GH38_5276_MONOMER or MetaCyc_GH38_553_MONOMER

33. 3-dehydroshikimate hydro-lyase (MNXR55234_i), EC 4.2.1.118
   3-Dehydroshikimate <=> H2O + 3,4-dihydroxybenzoate  (intracellular)
   Genes: MetaCyc_GH38_5277_MONOMER